# Monobactam biosynthesis - Prodigiosinella aquatilis
KEGG pathway prod00261
Organism: Prodigiosinella aquatilis (Prokaryotes > Bacteria > Enterobacteria > Prodigiosinella)
Projected from a reference pathway through KEGG orthologs, so not all of it need apply to this organism.
Class: Metabolism > Biosynthesis of other secondary metabolites

## Reactions
* L-4-Hydroxyphenylglycine + L-Arginine + L-Serine => Nocardicin G. 5 ATP + 3 L-4-Hydroxyphenylglycine + L-Arginine + L-Serine + H2O <=> 5 AMP + 5 Diphosphate + Nocardicin G + L-4-Hydroxyphenylglycyl-L-arginine (R10880). Catalysed by MbtH protein: PCO85_14700.
* L-Aspartate => 4-Phospho-L-aspartate. ATP + L-Aspartate <=> ADP + 4-Phospho-L-aspartate (R00480, EC 2.7.2.4). Catalysed by aspartate kinase: lysC (PCO85_19920); bifunctional aspartokinase / homoserine dehydrogenase 1: thrA (PCO85_19740); bifunctional aspartokinase / homoserine dehydrogenase 2: PCO85_21870.
* Sulfate => Adenylyl sulfate. ATP + Sulfate <=> Diphosphate + Adenylyl sulfate (R00529, EC 2.7.7.4). Catalysed by sulfate adenylyltransferase subunit 1: cysN (PCO85_18160); sulfate adenylyltransferase subunit 2: cysD (PCO85_18165).
* Pyruvate + L-Aspartate 4-semialdehyde => (2S,4S)-4-Hydroxy-2,3,4,5-tetrahydrodipicolinate. L-Aspartate 4-semialdehyde + Pyruvate <=> (2S,4S)-4-Hydroxy-2,3,4,5-tetrahydrodipicolinate + H2O (R10147, EC 4.3.3.7). Catalysed by 4-hydroxy-tetrahydrodipicolinate synthase: PCO85_01725, dapA (PCO85_06915), PCO85_07810, PCO85_19220, PCO85_22430.
* (2S,4S)-4-Hydroxy-2,3,4,5-tetrahydrodipicolinate => 2,3,4,5-Tetrahydrodipicolinate. 2,3,4,5-Tetrahydrodipicolinate + NAD+ + H2O <=> (2S,4S)-4-Hydroxy-2,3,4,5-tetrahydrodipicolinate + NADH + H+ (R04198, EC 1.17.1.8). Catalysed by 4-hydroxy-tetrahydrodipicolinate reductase: dapB (PCO85_19645).
* (2S,4S)-4-Hydroxy-2,3,4,5-tetrahydrodipicolinate => 2,3,4,5-Tetrahydrodipicolinate. 2,3,4,5-Tetrahydrodipicolinate + NADP+ + H2O <=> (2S,4S)-4-Hydroxy-2,3,4,5-tetrahydrodipicolinate + NADPH + H+ (R04199, EC 1.17.1.8). Catalysed by 4-hydroxy-tetrahydrodipicolinate reductase: dapB.
* Tabtoxinine-beta-lactam => N1-Acetyl-tabtoxinine-beta-lactam. Acetyl-CoA + Tabtoxinine-beta-lactam <=> CoA + N1-Acetyl-tabtoxinine-beta-lactam (R10893, EC 2.3.1.-). Catalysed by acetyltransferase: PCO85_01335.

## Other genes on the map
* asd (PCO85_21320): aspartate-semialdehyde dehydrogenase [K00133; EC 1.2.1.11]
